Purine catabolism in Serratia marcescens UCI88
Subsystem of AGORA2 Serratia marcescens UCI88, a genome-scale metabolic model of Serratia marcescens UCI88, version 2.01. It holds 13 reactions and 16 genes.

- 5-amino-1-(5-phospho-D-ribosyl)imidazole-4-carboxylate + H+ => 5-amino-1-(5-phospho-D-ribosyl)imidazole + CO2 in the cytosol. 5aizc decarboxylase (EC 4.1.1.21), encoded by (Serratia_marcescens_UCI88__.RAST.CDS.1105 and Serratia_marcescens_UCI88__.RAST.CDS.1106) or Serratia_marcescens_UCI88__.RAST.CDS.1105 or Serratia_marcescens_UCI88__.RAST.CDS.1106.
- Adenosine + H2O + H+ => Inosine + Ammonium in the cytosol. Adenosine Deaminase (EC 3.5.4.4), encoded by Serratia_marcescens_UCI88__.RAST.CDS.2355 or Serratia_marcescens_UCI88__.RAST.CDS.2270.
- Inosine + phosphate <=> Hypoxanthine + alpha-D-Ribose 1-phosphate in the cytosol. Purine-Nucleoside Phosphorylase (Inosine) (EC 2.4.2.1, 2.4.2.15), encoded by Serratia_marcescens_UCI88__.RAST.CDS.596 or Serratia_marcescens_UCI88__.RAST.CDS.4278.
- Deoxyinosine + phosphate <=> 2-Deoxy-D-ribose 1-phosphate + Hypoxanthine in the cytosol. Purine-Nucleoside Phosphorylase (Deoxyinosine) (EC 2.4.2.1, 2.4.2.4), encoded by Serratia_marcescens_UCI88__.RAST.CDS.596 or Serratia_marcescens_UCI88__.RAST.CDS.4278.
- 2-deoxyadenosine + phosphate <=> 2-Deoxy-D-ribose 1-phosphate + Adenine in the cytosol. Purine-Nucleoside Phosphorylase (Deoxyadenosine) (EC 2.4.2.1), encoded by Serratia_marcescens_UCI88__.RAST.CDS.596 or Serratia_marcescens_UCI88__.RAST.CDS.4278.
- Deoxyguanosine + phosphate <=> 2-Deoxy-D-ribose 1-phosphate + Guanine in the cytosol. Purine-Nucleoside Phosphorylase (Deoxyguanosine) (EC 2.4.2.1, 2.4.2.4), encoded by Serratia_marcescens_UCI88__.RAST.CDS.596 or Serratia_marcescens_UCI88__.RAST.CDS.4278.
- Guanine + H2O + H+ => Ammonium + Xanthine in the cytosol. Guanine Deaminase (EC 3.5.4.3), encoded by Serratia_marcescens_UCI88__.RAST.CDS.2311.
- 5-Phospho-alpha-D-ribose 1-diphosphate + Xanthine => Diphosphate + Xanthosine 5-phosphate in the cytosol. xanthine phosphoribosyltransferase (EC 2.4.2.22, 2.4.2.8), encoded by Serratia_marcescens_UCI88__.RAST.CDS.4188 or Serratia_marcescens_UCI88__.RAST.CDS.842.
- Guanosine + phosphate <=> Guanine + alpha-D-Ribose 1-phosphate in the cytosol. Purine-Nucleoside Phosphorylase (Guanosine) (EC 2.4.2.1, 2.4.2.15), encoded by Serratia_marcescens_UCI88__.RAST.CDS.596 or Serratia_marcescens_UCI88__.RAST.CDS.4278.
- Adenosine + H2O => Adenine + D-ribose in the cytosol. adenosine hydrolase (EC 3.2.2.8), encoded by Serratia_marcescens_UCI88__.RAST.CDS.2356 or Serratia_marcescens_UCI88__.RAST.CDS.1146 or Serratia_marcescens_UCI88__.RAST.CDS.4535 or Serratia_marcescens_UCI88__.RAST.CDS.4464.
- H2O + IMP => Inosine + phosphate in the cytosol. 5-Nucleotidase (IMP) (EC 3.1.3.5, 3.1.3.99), encoded by Serratia_marcescens_UCI88__.RAST.CDS.1067 or Serratia_marcescens_UCI88__.RAST.CDS.1206.
- NAD+ + (-)-Ureidoglycolate => H+ + NADH + Oxalureate in the cytosol. ureidoglycolate dehydrogenase (EC 1.1.1.154), encoded by Serratia_marcescens_UCI88__.RAST.CDS.1093.
- NADP+ + (-)-Ureidoglycolate <=> H+ + NADPH + Oxalureate in the cytosol. (S)-urdglyc[c]:nad[c]P+ oxidoreductase (EC 1.1.1.154), encoded by Serratia_marcescens_UCI88__.RAST.CDS.1093.